Phosphotransferase system (PTS) - Vibrio neptunius
KEGG pathway vnp02060
Organism: Vibrio neptunius (Prokaryotes > Bacteria > other Gammaproteobacteria > Vibrio)
Genes are placed on KEGG's reference pathway by orthology. The organism may not use every step.
Only part of this genome's gene assignments is listed here.
Class: Environmental Information Processing > Membrane transport

## Interactions and regulation (reference wiring, genes placed by orthology)
Key: -> activation, -| inhibition, => induced expression, =| repressed expression, --- binding, -+- dissociation, ..> indirect effect, -/- lost interaction, ... state change.
ptsI -> fruB (phosphorylation)
fruB -> KW548_15360 [fruAb] (phosphorylation)
D-Glucose is linked to the complex of crr + ptsG (relation type not given)
The complex of crr + ptsG is linked to D-Glucose 6-phosphate (relation type not given)
pfkB is linked to beta-D-Fructose 1,6-bisphosphate (relation type not given)
N-Acetyl-D-glucosamine is linked to nagE (relation type not given)
nagE is linked to N-Acetyl-D-glucosamine 6-phosphate (relation type not given)
Maltose/D-Glucose is linked to crr (relation type not given)
crr is linked to Maltose 6'-phosphate/D-Glucose 6-phosphate (relation type not given)
Sucrose is linked to KW548_08740 [scrA] (relation type not given)
KW548_08740 [scrA] is linked to Sucrose 6-phosphate (relation type not given)
Arbutin/Salicin/Cellobiose is linked to crr (relation type not given)
crr is linked to Arbutin 6-phosphate/Salicin 6-phosphate/6-Phospho-beta-D-glucosyl-(1,4)-D-glucose (relation type not given)
alpha,alpha-Trehalose is linked to the complex of treB + crr (relation type not given)
The complex of treB + crr is linked to alpha,alpha'-Trehalose 6-phosphate (relation type not given)
N-Acetylmuramate is linked to crr (relation type not given)
crr is linked to N-Acetylmuramic acid 6-phosphate (relation type not given)

## Genes
pfkB (KW548_24390): 1-phosphofructokinase [K00882; EC 2.7.1.56]
KW548_15360: PTS fructose transporter subunit IIB [K02769; EC 2.7.1.202]
crr (KW548_05750): PTS glucose transporter subunit IIA [K02777; EC 2.7.1.-]
ptsG (KW548_13645): PTS glucose transporter subunit IIBC [K02779; EC 2.7.1.199]
nagE (KW548_14735): N-acetylglucosamine-specific PTS transporter subunit IIBC [K02804; EC 2.7.1.193]
KW548_08740: sucrose-specific PTS transporter subunit IIBC [K02810; EC 2.7.1.211]
treB (KW548_05595): PTS trehalose transporter subunit IIBC [K02819; EC 2.7.1.201]
ptsI (KW548_05755): phosphoenolpyruvate-protein phosphotransferase PtsI [K08483; EC 2.7.3.9]
ptsP (KW548_15715): phosphoenolpyruvate--protein phosphotransferase [K08484; EC 2.7.3.9]
fruB (KW548_24385): fused PTS fructose transporter subunit IIA/HPr protein [K11183; EC 2.7.1.202]
